Organism: Paracoccus seriniphilus. Proteins placed by automatic annotation (unreviewed entries).

Member: glucose-1-phosphate adenylyltransferase (EC 2.7.7.27). Genes: glgC (SAMN05444959_101132, A0A239PN48)
  alpha-D-glucose 1-phosphate + ATP + H(+) = ADP-alpha-D-glucose + diphosphate [RHEA:12120]
Member: starch synthase (EC 2.4.1.21). Genes: glgA (SAMN05444959_101133, A0A239PLY9)
  [(1->4)-alpha-D-glucosyl](n) + ADP-alpha-D-glucose = [(1->4)-alpha-D-glucosyl](n+1) + ADP + H(+) [RHEA:18189]
Other members. Genes: glgB (SAMN05444959_101131, A0A239PMH7)

Pathway: glycogen biosynthesis (glycan biosynthesis) in Paracoccus seriniphilus.
